Metabolism of xenobiotics by cytochrome P450 - Triplophysa dalaica
KEGG pathway tdw00980
Organism: Triplophysa dalaica (Eukaryotes > Animals > Fishes > Cypriniformes)
Projected from a reference pathway through KEGG orthologs, so not all of it need apply to this organism.
Class: Metabolism > Xenobiotics biodegradation and metabolism

[Reactions]
  (1R,2S)-Naphthalene 1,2-oxide => (1R)-Hydroxy-(2R)-glutathionyl-1,2-dihydronaphthalene. (1R,2S)-Naphthalene 1,2-oxide + Glutathione <=> (1R)-Hydroxy-(2R)-glutathionyl-1,2-dihydronaphthalene (R07002, EC 2.5.1.18). Catalysed by glutathione S-transferase: gsto2 (130431616); glutathione S-transferase kappa 1: gstk1 (130432618).
  (1R,2S)-Naphthalene 1,2-oxide => 1,2-Dihydronaphthalene-1,2-diol. (1R,2S)-Naphthalene 1,2-oxide + H2O <=> 1,2-Dihydronaphthalene-1,2-diol (R07013, EC 3.3.2.9). Catalysed by microsomal epoxide hydrolase: ephx5 (130431514), ephx1 (130434266).
  1,2-Dihydronaphthalene-1,2-diol => Naphthalene-1,2-diol. 1,2-Dihydronaphthalene-1,2-diol + NADP+ <=> Naphthalene-1,2-diol + NADPH + H+ (R07015, EC 1.3.1.20). Catalysed by dihydrodiol dehydrogenase / D-xylose 1-dehydrogenase (NADP): dhdh.2 (130435470).
  (1S,2R)-Naphthalene 1,2-oxide => (1R)-Glutathionyl-(2R)-hydroxy-1,2-dihydronaphthalene. (1S,2R)-Naphthalene 1,2-oxide + Glutathione <=> (1R)-Glutathionyl-(2R)-hydroxy-1,2-dihydronaphthalene (R07003, EC 2.5.1.18). Catalysed by glutathione S-transferase: gsto2; glutathione S-transferase kappa 1: gstk1.
  (1S,2R)-Naphthalene 1,2-oxide => (1S)-Hydroxy-(2S)-glutathionyl-1,2-dihydronaphthalene. (1S,2R)-Naphthalene 1,2-oxide + Glutathione <=> (1S)-Hydroxy-(2S)-glutathionyl-1,2-dihydronaphthalene (R07004, EC 2.5.1.18). Catalysed by glutathione S-transferase: gsto2; glutathione S-transferase kappa 1: gstk1.
  (1S,2R)-Naphthalene 1,2-oxide => 1,2-Dihydronaphthalene-1,2-diol. (1S,2R)-Naphthalene 1,2-oxide + H2O <=> 1,2-Dihydronaphthalene-1,2-diol (R07014, EC 3.3.2.9). Catalysed by microsomal epoxide hydrolase: ephx5, ephx1.
  1-Nitronaphthalene-7,8-oxide => 1-Nitro-7-hydroxy-8-glutathionyl-7,8-dihydronaphthalene. 1-Nitronaphthalene-7,8-oxide + Glutathione <=> 1-Nitro-7-hydroxy-8-glutathionyl-7,8-dihydronaphthalene (R07023, EC 2.5.1.18). Catalysed by glutathione S-transferase: gsto2; glutathione S-transferase kappa 1: gstk1.
  1-Nitronaphthalene-7,8-oxide => 1-Nitro-7-glutathionyl-8-hydroxy-7,8-dihydronaphthalene. 1-Nitronaphthalene-7,8-oxide + Glutathione <=> 1-Nitro-7-glutathionyl-8-hydroxy-7,8-dihydronaphthalene (R07024, EC 2.5.1.18). Catalysed by glutathione S-transferase: gsto2; glutathione S-transferase kappa 1: gstk1.
  1-Nitronaphthalene-5,6-oxide => 1-Nitro-5-hydroxy-6-glutathionyl-5,6-dihydronaphthalene. 1-Nitronaphthalene-5,6-oxide + Glutathione <=> 1-Nitro-5-hydroxy-6-glutathionyl-5,6-dihydronaphthalene (R07025, EC 2.5.1.18). Catalysed by glutathione S-transferase: gsto2; glutathione S-transferase kappa 1: gstk1.
  1-Nitronaphthalene-5,6-oxide => 1-Nitro-5-glutathionyl-6-hydroxy-5,6-dihydronaphthalene. 1-Nitronaphthalene-5,6-oxide + Glutathione <=> 1-Nitro-5-glutathionyl-6-hydroxy-5,6-dihydronaphthalene (R07026, EC 2.5.1.18). Catalysed by glutathione S-transferase: gsto2; glutathione S-transferase kappa 1: gstk1.
  1-Nitronaphthalene-5,6-oxide => 1-Nitro-5,6-dihydroxy-dihydronaphthalene. 1-Nitronaphthalene-5,6-oxide + H2O <=> 1-Nitro-5,6-dihydroxy-dihydronaphthalene (R07027, EC 3.3.2.9). Catalysed by microsomal epoxide hydrolase: ephx5, ephx1.
  Bromobenzene-3,4-oxide => 3,4-Dihydro-3-hydroxy-4-S-glutathionyl bromobenzene. Bromobenzene-3,4-oxide + Glutathione <=> 3,4-Dihydro-3-hydroxy-4-S-glutathionyl bromobenzene (R07069, EC 2.5.1.18). Catalysed by glutathione S-transferase: gsto2; glutathione S-transferase kappa 1: gstk1.
  Bromobenzene-3,4-oxide => Bromobenzene-3,4-dihydrodiol. Bromobenzene-3,4-oxide + H2O <=> Bromobenzene-3,4-dihydrodiol (R07071, EC 3.3.2.9). Catalysed by microsomal epoxide hydrolase: ephx5, ephx1.
  Bromobenzene-2,3-oxide => 2,3-Dihydro-2-S-glutathionyl-3-hydroxy bromobenzene. Bromobenzene-2,3-oxide + Glutathione <=> 2,3-Dihydro-2-S-glutathionyl-3-hydroxy bromobenzene (R07070, EC 2.5.1.18). Catalysed by glutathione S-transferase: gsto2; glutathione S-transferase kappa 1: gstk1.
  Bromobenzene-2,3-oxide => Bromobenzene-2,3-dihydrodiol. Bromobenzene-2,3-oxide + H2O <=> Bromobenzene-2,3-dihydrodiol (R07072, EC 3.3.2.9). Catalysed by microsomal epoxide hydrolase: ephx5, ephx1.
  Benzo[a]pyrene => Benzo[a]pyrene-4,5-oxide + Benzo[a]pyrene-9,10-oxide + Benzo[a]pyrene-7,8-oxide. Benzo[a]pyrene + NADPH + Oxygen + H+ <=> Benzo[a]pyrene-9,10-oxide + NADP+ + H2O (R07079, EC 1.14.14.1). Catalysed by cytochrome P450 family 1 subfamily B1: cyp1b1 (130432018).
  Benzo[a]pyrene-7,8-oxide => Benzo[a]pyrene-7,8-dihydrodiol. Benzo[a]pyrene-7,8-oxide + H2O <=> Benzo[a]pyrene-7,8-dihydrodiol (R07082, EC 3.3.2.9). Catalysed by microsomal epoxide hydrolase: ephx5, ephx1.
  Benzo[a]pyrene-7,8-dihydrodiol => 7,8-Dihydro-7-hydroxy-8-S-glutathionyl-benzo[a]pyrene. Benzo[a]pyrene-7,8-dihydrodiol + Glutathione <=> 7,8-Dihydro-7-hydroxy-8-S-glutathionyl-benzo[a]pyrene + H2O (R07084, EC 2.5.1.18). Catalysed by glutathione S-transferase: gsto2; glutathione S-transferase kappa 1: gstk1.
  Benzo[a]pyrene-7,8-dihydrodiol => Benzo[a]pyrene-7,8-dihydrodiol-9,10-oxide. Benzo[a]pyrene-7,8-dihydrodiol + NADPH + Oxygen + H+ <=> Benzo[a]pyrene-7,8-dihydrodiol-9,10-oxide + NADP+ + H2O (R07085, EC 1.14.14.1). Catalysed by cytochrome P450 family 1 subfamily B1: cyp1b1.
  9-Hydroxybenzo[a]pyrene => 9-Hydroxybenzo[a]pyrene-4,5-oxide. 9-Hydroxybenzo[a]pyrene + NADPH + Oxygen + H+ <=> 9-Hydroxybenzo[a]pyrene-4,5-oxide + NADP+ + H2O (R07087, EC 1.14.14.1). Catalysed by cytochrome P450 family 1 subfamily B1: cyp1b1.
  Benzo[a]pyrene-4,5-oxide => 4,5-Dihydro-4-hydroxy-5-S-glutathionyl-benzo[a]pyrene. Benzo[a]pyrene-4,5-oxide + Glutathione <=> 4,5-Dihydro-4-hydroxy-5-S-glutathionyl-benzo[a]pyrene (R07083, EC 2.5.1.18). Catalysed by glutathione S-transferase: gsto2; glutathione S-transferase kappa 1: gstk1.
  Benzo[a]pyrene => Benzo[a]pyrene-4,5-oxide + Benzo[a]pyrene-9,10-oxide + Benzo[a]pyrene-7,8-oxide. Benzo[a]pyrene + NADPH + Oxygen + H+ <=> Benzo[a]pyrene-7,8-oxide + NADP+ + H2O (R07080, EC 1.14.14.1). Catalysed by cytochrome P450 family 1 subfamily B1: cyp1b1.
  Benzo[a]pyrene => Benzo[a]pyrene-4,5-oxide + Benzo[a]pyrene-9,10-oxide + Benzo[a]pyrene-7,8-oxide. Benzo[a]pyrene + NADPH + Oxygen + H+ <=> Benzo[a]pyrene-4,5-oxide + NADP+ + H2O (R07081, EC 1.14.14.1). Catalysed by cytochrome P450 family 1 subfamily B1: cyp1b1.
  2,2-Dichloroacetaldehyde => S-(2,2-Dichloro-1-hydroxy)ethyl glutathione. 2,2-Dichloroacetaldehyde + Glutathione <=> S-(2,2-Dichloro-1-hydroxy)ethyl glutathione (R07091, EC 2.5.1.18). Catalysed by glutathione S-transferase: gsto2; glutathione S-transferase kappa 1: gstk1.
  1,1-Dichloroethylene epoxide => 2-(S-Glutathionyl)acetyl chloride. 1,1-Dichloroethylene epoxide + Glutathione <=> 2-(S-Glutathionyl)acetyl chloride + Hydrochloric acid (R07092, EC 2.5.1.18). Catalysed by glutathione S-transferase: gsto2; glutathione S-transferase kappa 1: gstk1.
  2-(S-Glutathionyl)acetyl chloride => 2-(S-Glutathionyl)acetyl glutathione. 2-(S-Glutathionyl)acetyl chloride + Glutathione <=> 2-(S-Glutathionyl)acetyl glutathione + Hydrochloric acid (R07094, EC 2.5.1.18). Catalysed by glutathione S-transferase: gsto2; glutathione S-transferase kappa 1: gstk1.
  Chloroacetyl chloride => S-(2-Chloroacetyl)glutathione. Chloroacetyl chloride + Glutathione <=> S-(2-Chloroacetyl)glutathione + Hydrochloric acid (R07093, EC 2.5.1.18). Catalysed by glutathione S-transferase: gsto2; glutathione S-transferase kappa 1: gstk1.
  Chloral hydrate => Trichloroacetate. Chloral hydrate + NAD+ <=> Trichloroacetate + NADH + H+ (R07104, EC 1.2.1.5). Catalysed by aldehyde dehydrogenase (NAD(P)+): aldh3b1 (130426818).
  Chloral hydrate => Trichloroethanol. Chloral hydrate + NADH + H+ <=> Trichloroethanol + NAD+ + H2O (R07105, EC 1.1.1.1). Catalysed by S-(hydroxymethyl)glutathione dehydrogenase / alcohol dehydrogenase: 130431369, 130437642, adh5 (130437918).
  Trichloroethanol <=> Trichloroethanol glucuronide. Trichloroethanol + UDP-glucuronate <=> Trichloroethanol glucuronide + UDP (R07106, EC 2.4.1.17). Catalysed by glucuronosyltransferase: 130414120, 130417089, 130417112, 130419937, ugt5g1 (130426546), 130435367, 130435369, ugt5f1 (130435468).
  Trichloroethene => S-(1,2-Dichlorovinyl)glutathione. Trichloroethene + Glutathione <=> S-(1,2-Dichlorovinyl)glutathione + Hydrochloric acid (R07100, EC 2.5.1.18). Catalysed by glutathione S-transferase: gsto2; glutathione S-transferase kappa 1: gstk1.
  2-Bromoacetaldehyde => S-(Formylmethyl)glutathione. 2-Bromoacetaldehyde + Glutathione <=> S-(Formylmethyl)glutathione + Hydrobromic acid (R07116, EC 2.5.1.18). Catalysed by glutathione S-transferase: gsto2; glutathione S-transferase kappa 1: gstk1.
  1,2-Dibromoethane => Glutathione episulfonium ion. 1,2-Dibromoethane + Glutathione + H+ <=> Glutathione episulfonium ion + 2 Hydrobromic acid (R07113, EC 2.5.1.18). Catalysed by glutathione S-transferase: gsto2; glutathione S-transferase kappa 1: gstk1.
  Aflatoxin B1-exo-8,9-epoxide => Aflatoxin B1exo-8,9-epoxide-GSH. Aflatoxin B1-exo-8,9-epoxide + Glutathione <=> Aflatoxin B1exo-8,9-epoxide-GSH (R09409, EC 2.5.1.18). Catalysed by glutathione S-transferase: gsto2; glutathione S-transferase kappa 1: gstk1.
  Aflatoxin B1-exo-8,9-epoxide => Aflatoxin B1 diol. Aflatoxin B1-exo-8,9-epoxide + H2O <=> Aflatoxin B1 diol (R09410, EC 3.3.2.9). Catalysed by microsomal epoxide hydrolase: ephx5, ephx1.
  Aflatoxin B1 dialdehyde <=> 1,2,3,4-Tetrahydro-alpha,7-dihydroxy-beta-(hydroxymethyl)-9-methoxy-3,4-dioxocyclopenta[c][1]benzopyran-6-propanal (R09412). Catalysed by aflatoxin B1 aldehyde reductase: akr7a3 (130410197).
  1,2,3,4-Tetrahydro-alpha,7-dihydroxy-beta-(hydroxymethyl)-9-methoxy-3,4-dioxocyclopenta[c][1]benzopyran-6-propanal <=> 6-[2,3-Dihydroxy-1-(hydroxymethyl)propyl]-1,2-dihydro-7-hydroxy-9-methoxy-cyclopenta[c][1]benzopyran-3,4-dione (R09414). Catalysed by aflatoxin B1 aldehyde reductase: akr7a3.
  Aflatoxin B1 dialdehyde <=> alpha-(1,2-Dihydroxyethyl)-1,2,3,4-tetrahydro-7-hydroxy-9-methoxy-3,4-dioxocyclopenta[c][1]benzopyran-6-acetaldehyde (R09413). Catalysed by aflatoxin B1 aldehyde reductase: akr7a3.
  alpha-(1,2-Dihydroxyethyl)-1,2,3,4-tetrahydro-7-hydroxy-9-methoxy-3,4-dioxocyclopenta[c][1]benzopyran-6-acetaldehyde <=> 6-[2,3-Dihydroxy-1-(hydroxymethyl)propyl]-1,2-dihydro-7-hydroxy-9-methoxy-cyclopenta[c][1]benzopyran-3,4-dione (R09415). Catalysed by aflatoxin B1 aldehyde reductase: akr7a3.
  7,12-Dimethylbenz[a]anthracene => 1a,11b-Dihydro-4,9-dimethylbenz[a]anthra[3,4-b]oxirene. 7,12-Dimethylbenz[a]anthracene + Oxygen + NADPH + H+ <=> 1a,11b-Dihydro-4,9-dimethylbenz[a]anthra[3,4-b]oxirene + H2O + NADP+ (R09416, EC 1.14.14.1). Catalysed by cytochrome P450 family 1 subfamily B1: cyp1b1.
  1a,11b-Dihydro-4,9-dimethylbenz[a]anthra[3,4-b]oxirene => trans-3,4-Dihydro-3,4-dihydroxy-7,12-dimethylbenz[a]anthracene. 1a,11b-Dihydro-4,9-dimethylbenz[a]anthra[3,4-b]oxirene + H2O <=> trans-3,4-Dihydro-3,4-dihydroxy-7,12-dimethylbenz[a]anthracene (R09417, EC 3.3.2.9). Catalysed by microsomal epoxide hydrolase: ephx5, ephx1.
  trans-3,4-Dihydro-3,4-dihydroxy-7,12-dimethylbenz[a]anthracene => (1aalpha,2beta,3alpha,11calpha)-1a,2,3,11c-Tetrahydro-6,11-dimethylbenzo[6,7]phenanthro[3,4-b]oxirene-2,3-diol. trans-3,4-Dihydro-3,4-dihydroxy-7,12-dimethylbenz[a]anthracene + Oxygen + NADPH + H+ <=> (1aalpha,2beta,3alpha,11calpha)-1a,2,3,11c-Tetrahydro-6,11-dimethylbenzo[6,7]phenanthro[3,4-b]oxirene-2,3-diol + H2O + NADP+ (R09418, EC 1.14.14.1). Catalysed by cytochrome P450 family 1 subfamily B1: cyp1b1.
  4-(N-Nitrosomethylamino)-1-(3-pyridyl)-1-butanone => 4-(Methylnitrosamino)-1-(3-pyridyl)-1-butanol. 4-(N-Nitrosomethylamino)-1-(3-pyridyl)-1-butanone + NADPH + H+ <=> 4-(Methylnitrosamino)-1-(3-pyridyl)-1-butanol + NADP+ (R09420, EC 1.1.1.146, 1.1.1.184). Catalysed by carbonyl reductase 1: cbr1l (130407914), cbr1 (130435123); corticosteroid 11-beta-dehydrogenase isozyme 1: hsd11b1lb (130417904), hsd11b1la (130429820).
  Links 4-(Methylnitrosamino)-1-(3-pyridyl)-1-butanol and 4-(Methylnitrosamino)-1-(3-pyridyl)-1-butanol glucuronide. 4-(Methylnitrosamino)-1-(3-pyridyl)-1-butanol + UDP-glucuronate <=> 4-(Methylnitrosamino)-1-(3-pyridyl)-1-butanol glucuronide + UDP (R09426, EC 2.4.1.17). Catalysed by glucuronosyltransferase: 130414120, 130417089, 130417112, 130419937, ugt5g1, 130435367, 130435369, ugt5f1.
  Links 4-(Methylnitrosamino)-1-(3-pyridyl)-1-butanol and NNAL-N-glucuronide. 4-(Methylnitrosamino)-1-(3-pyridyl)-1-butanol + UDP-glucuronate <=> NNAL-N-glucuronide + UDP (R09427, EC 2.4.1.17). Catalysed by glucuronosyltransferase: 130414120, 130417089, 130417112, 130419937, ugt5g1, 130435367, 130435369, ugt5f1.
  7,12-Dimethylbenz[a]anthracene => 7,12-Dimethylbenz[a]anthracene 5,6-oxide. 7,12-Dimethylbenz[a]anthracene + Oxygen + NADPH + H+ <=> 7,12-Dimethylbenz[a]anthracene 5,6-oxide + H2O + NADP+ (R09442, EC 1.14.14.1). Catalysed by cytochrome P450 family 1 subfamily B1: cyp1b1.
  7,12-Dimethylbenz[a]anthracene 5,6-oxide => trans-5,6-Dihydro-5,6-dihydroxy-7,12-dimethylbenz[a]anthracene. 7,12-Dimethylbenz[a]anthracene 5,6-oxide + H2O <=> trans-5,6-Dihydro-5,6-dihydroxy-7,12-dimethylbenz[a]anthracene (R09443, EC 3.3.2.9). Catalysed by microsomal epoxide hydrolase: ephx5, ephx1.
